Target: PPIAL4C
Organism: Homo sapiens
Evidence: text mining, prediction, high-throughput screens or automatic expansion of pathway diagrams; not curated as such by hand
Identifier: A0A0B4J2A2
Protein name: Peptidyl-prolyl cis-trans isomerase A-like 4C

Text-mined or predicted regulation:
Transcription factors without a cited paper, each regulates transcription of PPIAL4C: FOXA1 [PAZAR, DoRothEA confidence D]

Intercellular roles and location: intracellular